DNA strand Elongation

Organism: Oryza officinalis
Source: Plant Reactome R-OOF-9675823; GO: DNA strand elongation involved in DNA replication (GO:0006271)

Inferred computationally, by protein orthology, from the curated rice pathway; names of forms and residue numbers follow that pathway's proteins.

Parent pathway: Synthesis of DNA
Contains the pathways:
- Lagging strand synthesis
- Leading strand synthesis

Participating genes (sub-pathways included) (33): OfLcomp12735_c0_seq1, OfLcomp12931_c0_seq1, OfLcomp152430_c0_seq1, OfLcomp160264_c0_seq1, OfLcomp16104_c0_seq1, OfLcomp161650_c0_seq1, OfLcomp16646_c0_seq1, OfLcomp17219_c0_seq1, OfLcomp17219_c0_seq2, OfLcomp201402_c0_seq1, OfLcomp2159_c0_seq1, OfLcomp21692_c0_seq1, OfLcomp233641_c0_seq1, OfLcomp24969_c0_seq1, OfLcomp24969_c0_seq2, OfLcomp24969_c0_seq3, OfLcomp24969_c0_seq4, OfLcomp25311_c0_seq1, OfLcomp309277_c0_seq1, OfLcomp34855_c0_seq1, OfLcomp34855_c0_seq2, OfLcomp34855_c0_seq3, OfLcomp34855_c0_seq4, OfLcomp4674_c1_seq1, OfLcomp4674_c1_seq2, OfLcomp4674_c1_seq3, OfLcomp4674_c1_seq4, OfLcomp470459_c0_seq1, OfLcomp5968_c0_seq1, OfLcomp5968_c0_seq2, OfLcomp80529_c0_seq1, OfLcomp86647_c0_seq1, OfLcomp93653_c0_seq1